flavonoid di-C-glucosylation

Organism: Zea mays Oh43
Source: MaizeGDB_E2P2_Oh43 E2P2 pathway table (computationally predicted pathway/genome database)

Reactions in order:
1. 4-coumarate + coenzyme A + ATP => (E)-4-coumaroyl-CoA + AMP + diphosphate (EC 6.2.1.12; 4-COUMARATE--COA-LIGASE-RXN)
   enzyme: 4-coumarate--CoA ligase, encoded by Zm00039ab002500, Zm00039ab004580, Zm00039ab041170, Zm00039ab180400, Zm00039ab192120, Zm00039ab238320, Zm00039ab397360, Zm00039ab411640
2. 3 H+ + (E)-4-coumaroyl-CoA + 3 malonyl-CoA => naringenin chalcone + 3 CO2 + 4 coenzyme A (EC 2.3.1.74; NARINGENIN-CHALCONE-SYNTHASE-RXN)
   enzyme: chalcone synthase, encoded by Zm00039ab046280, Zm00039ab113970, Zm00039ab202030, Zm00039ab202050, Zm00039ab226290
3. naringenin chalcone => (2S)-naringenin (EC 5.5.1.6; APIGNAR-RXN)
   enzyme: chalcone isomerase, encoded by Zm00039ab062960, Zm00039ab105540, Zm00039ab108130, Zm00039ab165670, Zm00039ab197170, Zm00039ab216470, Zm00039ab243500, Zm00039ab262360, Zm00039ab381580
4. (2S)-naringenin + a reduced [NADPH-hemoprotein reductase] + dioxygen => 2-hydroxynaringenin + an oxidized [NADPH-hemoprotein reductase] + H2O + H+ (EC 1.14.14.162; RXN-14069)
   no enzyme is linked to this step in the database
5. 2-hydroxynaringenin <=> dibenzoylmethane (RXN-11684; spontaneous)
6. UDP-α-D-glucose + dibenzoylmethane => 3-C-glucosyl-2,4,4',6-tetrahydroxydibenzoylmethane + UDP + H+ (EC 2.4.1.360; RXN-11685)
   no enzyme is linked to this step in the database
7. UDP-α-D-glucose + 3-C-glucosyl-2,4,4',6-tetrahydroxydibenzoylmethane => 3,5-di-C-glucosyl-2,4,4',6-tetrahydroxydibenzoylmethane + UDP + H+ (EC 2.4.1.-; RXN-18727)
   no enzyme is linked to this step in the database
8. 3,5-di-C-glucosyl-2,4,4',6-tetrahydroxydibenzoylmethane => vicenin-2 + H2O (EC 4.2.1.M14; RXN-18730)
   no enzyme is linked to this step in the database
9. 3-C-glucosyl-2,4,4',6-tetrahydroxydibenzoylmethane => vitexin + H2O (EC 4.2.1.M14; RXN-11686)
   no enzyme is linked to this step in the database
   follows step 6
10. 3-C-glucosyl-2,4,4',6-tetrahydroxydibenzoylmethane => isovitexin + H2O (EC 4.2.1.M14; RXN-14076)
   no enzyme is linked to this step in the database
   follows step 6
11. 3-C-glucosyl-2,4,4',6-tetrahydroxydibenzoylmethane <=> 6-C-glucosyl-2-hydroxynaringenin (RXN-18753; spontaneous)
   follows step 6
12. (E)-4-coumaroyl-CoA + NADPH + H+ => dihydro-4-coumaroyl-CoA + NADP+ (EC 1.3.1.117; RXN-11467)
   no enzyme is linked to this step in the database
   follows step 1
13. dihydro-4-coumaroyl-CoA + 3 malonyl-CoA + 3 H+ => phloretin + 4 coenzyme A + 3 CO2 (EC 2.3.1.74; RXN-11468)
   enzyme: chalcone synthase, encoded by Zm00039ab046280, Zm00039ab113970, Zm00039ab202030, Zm00039ab202050, Zm00039ab226290
14. UDP-α-D-glucose + phloretin => nothofagin + UDP + H+ (EC 2.4.1.360; RXN-18724)
   no enzyme is linked to this step in the database
15. UDP-α-D-glucose + nothofagin => 3',5'-di-C-glucosylphloretin + UDP + H+ (EC 2.4.1.-; RXN-18725)
   no enzyme is linked to this step in the database

Genes (22): Zm00039ab002500, Zm00039ab004580, Zm00039ab041170, Zm00039ab180400, Zm00039ab192120, Zm00039ab238320, Zm00039ab397360, Zm00039ab411640, Zm00039ab046280, Zm00039ab113970, Zm00039ab202030, Zm00039ab202050, Zm00039ab226290, Zm00039ab062960, Zm00039ab105540, Zm00039ab108130, Zm00039ab165670, Zm00039ab197170, Zm00039ab216470, Zm00039ab243500, Zm00039ab262360, Zm00039ab381580

Identifier: PWY-7897
Pathway class: Flavonoid Biosynthesis
Expected taxonomic range: Magnoliopsida
Expected taxonomic range: Magnoliopsida
References: PMID 28370711, 26462718

Summary (from the reference record of this pathway):
General Background Most flavonoid glycosides are O-glycosides, in which the sugar is linked to the flavonoid skeleton by an oxygen atom. In C-glycossylated flavonoids the anomeric carbon of the sugar is directly bound to an aromatic ring carbon through a C-C bond [PMID 17404902, 16305533]. Unlike the O-glycosidic bonds, C-glycosidic bonds are resistant to acid hydrolysis and glycosidase cleavage, and thus exhibit different properties from other glycosides [PMID 26462718]. C-glycosylated compounds occur in many plants, including species of bryophytes, pteridophytes, gymnosperms, and angiosperms. In addition, C-glycosides of flavonoids have been found in many plants. For example, citrus plants contain a large amount of C-glycosylflavonoids in their fruits and leaves, including both mono- and di-C-glucosides [PMID 11397442, 17960080]. C-glycosylated flavonoids are known to have medicinal properties, including antioxidant, antitumor, hepatoprotective, antidiabetic, and anti-inflammatory activities, indicating the potential health benefits of these compounds [PMID 26462718]. About This Pathway The enzymes that form the C-C bond of C-glycosylated compounds are known as C-glycosyltransferases (CGTs). Several CGT genes were identified from citrus trees, including Citrus clementina (clementine), Citrus hanaju, Citrus japonica (Kumquat), Citrus sinensis (navel orange), Citrus trifoliata (trifoliate orange), and Citrus unshiu (satsuma mandarin). The enzymes were more than 95% identical to each other, and 48% and 44% identical to the enzymes from rice and buckwheat, respectively [PMID 28370711]. The genes from Citrus japonica and Citrus unshiu were recombinantly expressed and purified and their activity was studied in detail. Both enzymes could act on the open-circular form of the flavanone 2-hydroxynaringenin. While the product of this glycosylation can undergo dehydration to form vitexin and isovitexin (probably due to the activity of an uncharacterized enzyme), it could also be C-glucosylated again. The second glycosylation also requires the open circular form of the substrate, as the enzyme does not act on vitexin and isovitexin. The product of this second glucosylation can also undergo dehydration, forming vicenin-2. The results indicate that the citrus CGT is able to catalyze both the first C-glucosylation and the successive second C-glucosylation of flavonoids [PMID 28370711]. In addition to its activity against the open circular forms of 2-hydroxyflavanones such as 2-hydroxynaringenin and 2,5,7-trihydroxyflavanone, the enzyme was also active against flavonoids having 2',4',6'-trihydroxyacetophenone-like structures such as phloretin, 2,4,6-trihydroxybenzophenone, 2',4',6'-trihydroxyacetophenone, 2,4,6-trihydroxybenzaldehyde, and maclurin, although with 2',4',6'-trihydroxyacetophenone, 2,4,6-trihydroxybenzaldehyde, and maclurin the enzyme formed only mono-C-glucosides. UDP-xylose could be used as an alternative sugar donor [PMID 28370711]. The enzyme did not act on compounds without the 2',4',6'-trihydroxyacetophenone structure, such as (2S)-naringenin, apigenin, quercetin, isoliquiritigenin, n-propyl gallate, and 2,4'-dihydroxyacetophenone [PMID 28370711].
